Organism: Beta vulgaris subsp. vulgaris
Source: MapMan bin assignment (MapMan store resource 534)

Genes assigned to this bin (1):
- bv1_001810_sads

MapMan bin: Lipid metabolism > glycerolipid metabolism > phosphatidylethanolamine biosynthesis > mitochondrial phosphatidylserine decarboxylation pathway > membrane juxtaposition-dependent route > MICOS complex > component Mic10
Identifier: 5.2.4.3.2.1.2
Parent bin: Lipid metabolism > glycerolipid metabolism > phosphatidylethanolamine biosynthesis > mitochondrial phosphatidylserine decarboxylation pathway > membrane juxtaposition-dependent route > MICOS complex
